Organism: Trinickia symbiotica. Proteins placed by automatic annotation (unreviewed entries).

Sub-pathway: 7,8-dihydrofolate from 2-amino-4-hydroxy-6-hydroxymethyl-7,8-dihydropteridine diphosphate and 4-aminobenzoate
Step 1 of 2: dihydropteroate synthase (EC 2.5.1.15). Genes: folP (C0Z20_24725, A0A2N7WVB6)
  (7,8-dihydropterin-6-yl)methyl diphosphate + 4-aminobenzoate = 7,8-dihydropteroate + diphosphate [RHEA:19949]
Step 2 of 2: tetrahydrofolate synthase (EC 6.3.2.17); dihydrofolate synthase (EC 6.3.2.12). Genes: C0Z20_08110 (A0A2N7X6N2)
  (6S)-5,6,7,8-tetrahydrofolyl-(gamma-L-Glu)(n) + L-glutamate + ATP = (6S)-5,6,7,8-tetrahydrofolyl-(gamma-L-Glu)(n+1) + ADP + phosphate + H(+) [RHEA:10580]
  7,8-dihydropteroate + L-glutamate + ATP = 7,8-dihydrofolate + ADP + phosphate + H(+) [RHEA:23584]
  (6R)-5,10-methylenetetrahydrofolyl-(gamma-L-Glu)(n) + L-glutamate + ATP = (6R)-5,10-methylenetetrahydrofolyl-(gamma-L-Glu)(n+1) + ADP + phosphate + H(+) [RHEA:51912]
  10-formyltetrahydrofolyl-(gamma-L-Glu)(n) + L-glutamate + ATP = 10-formyltetrahydrofolyl-(gamma-L-Glu)(n+1) + ADP + phosphate + H(+) [RHEA:51904]

Sub-pathway: 5,6,7,8-tetrahydrofolate from 7,8-dihydrofolate
Step 1 of 1: dihydrofolate reductase (EC 1.5.1.3). Genes: C0Z20_17565 (A0A2N7X228)
  (6S)-5,6,7,8-tetrahydrofolate + NADP(+) = 7,8-dihydrofolate + NADPH + H(+) [RHEA:15009]

Not placed at a step:
Other members. Genes: folK (C0Z20_22400, A0A2N7WYQ2)

Pathway: tetrahydrofolate biosynthesis (cofactor biosynthesis) in Trinickia symbiotica.
